Pathway: Valine, leucine and isoleucine degradation - Leptolinea sp. HRD-7
KEGG pathway lek00280
Organism: Leptolinea sp. HRD-7 (Prokaryotes > Bacteria > Chloroflexota > Leptolinea)
The steps and any description are KEGG's general ones. This genome's genes are matched to them by orthology.
Class: Metabolism > Amino acid metabolism

Propanoyl-CoA metabolism, propanoyl-CoA => succinyl-CoA (module M00741, partly present)
(1) Propanoyl-CoA => (S)-Methylmalonyl-CoA. Reaction R01859. No gene is listed for this step.
(2) (S)-Methylmalonyl-CoA <=> (R)-Methylmalonyl-CoA. (R)-Methylmalonyl-CoA <=> (S)-Methylmalonyl-CoA (R02765, EC 5.1.99.1). Catalysed by methylmalonyl-CoA/ethylmalonyl-CoA epimerase: hrd7_26230.
(3) (R)-Methylmalonyl-CoA <=> Succinyl-CoA (R00833, EC 5.4.99.2). Catalysed by methylmalonyl-CoA mutase, N-terminal domain: hrd7_26220; methylmalonyl-CoA mutase, C-terminal domain: hrd7_16740.

Further reactions
- L-Leucine <=> 4-Methyl-2-oxopentanoate. L-Leucine + 2-Oxoglutarate <=> 4-Methyl-2-oxopentanoate + L-Glutamate (R01090, EC 2.6.1.42). Catalysed by branched-chain amino acid aminotransferase: ilvE (hrd7_08630).
- Enzyme N6-(dihydrolipoyl)lysine => Enzyme N6-(lipoyl)lysine. Enzyme N6-(dihydrolipoyl)lysine + NAD+ <=> Enzyme N6-(lipoyl)lysine + NADH + H+ (R07618, EC 1.8.1.4). Catalysed by dihydrolipoyl dehydrogenase: hrd7_19750.
- Acetyl-CoA <=> Acetoacetyl-CoA. 2 Acetyl-CoA <=> CoA + Acetoacetyl-CoA (R00238, EC 2.3.1.9). Catalysed by acetyl-CoA C-acetyltransferase: hrd7_28600, hrd7_08210.
- Acetyl-CoA + Acetoacetyl-CoA => (S)-3-Hydroxy-3-methylglutaryl-CoA. (S)-3-Hydroxy-3-methylglutaryl-CoA + CoA <=> Acetyl-CoA + H2O + Acetoacetyl-CoA (R01978, EC 2.3.3.10). Catalysed by hydroxymethylglutaryl-CoA synthase: hrd7_08220.
- (S)-Methylmalonate semialdehyde => Methylmalonate. (S)-Methylmalonate semialdehyde + NAD+ + H2O <=> Methylmalonate + NADH + H+ (R03869, EC 1.2.1.3). Catalysed by aldehyde dehydrogenase (NAD+): aldH (hrd7_12450).
- L-Valine <=> 3-Methyl-2-oxobutanoic acid. L-Valine + 2-Oxoglutarate <=> 3-Methyl-2-oxobutanoic acid + L-Glutamate (R01214, EC 2.6.1.42). Catalysed by branched-chain amino acid aminotransferase: ilvE.
- L-Isoleucine <=> (S)-3-Methyl-2-oxopentanoic acid. L-Isoleucine + 2-Oxoglutarate <=> (S)-3-Methyl-2-oxopentanoic acid + L-Glutamate (R02199, EC 2.6.1.42). Catalysed by branched-chain amino acid aminotransferase: ilvE.
